DTDP-L-rhamnose biosynthesis in Clostridium fungisolvens

Class: Carbohydrate biosynthesis. Proteins placed by automatic annotation (unreviewed entries).

Member: dTDP-4-dehydrorhamnose 3,5-epimerase (EC 5.1.3.13). Genes: bsdtw1_00304 (A0A6V8SAI8)
  dTDP-4-dehydro-6-deoxy-alpha-D-glucose = dTDP-4-dehydro-beta-L-rhamnose [RHEA:16969]
Other members. Genes: bsdtw1_00315 (A0A6V8SB17), bsdtw1_00700 (A0A6V8SDX4), bsdtw1_02462 (A0A6V8SH33), bsdtw1_01093 (A0A6V8SIQ6)
